Target: Ddo
Organism: Mus musculus (translated from human by orthology)
Identifier: Q922Z0
Protein name: D-aspartate oxidase

Regulation collected from pathway and interaction resources:
Foxp3 (Forkhead box protein P3) regulates transcription of Ddo [HTRIdb; PMID 20554955]
Binding partners, no direction known: Pex5 [BioGRID, HPRD; PMID 9820813]